Catabolism of salicylate esters (SalAR Operon activation) (SMP0538409)

Organism: Edwardsiella tarda FL6-60
Category: Metabolite Pathway / Metabolic
Propagated by homology from SMP0290493

Summary
The salAR operon in Acinetobacter sp. strain ADP1 is a sophisticated regulatory unit that plays a crucial role in the catabolism of salicylate, a compound that can originate from sources such as ethyl salicylate. When the concentration of salicylate in the environment reaches a high level, it acts as an inducer for the regulatory protein SalR. Upon its activation, SalR binds to the promoter region of the salAR operon, initiating the transcription of its genes. This process primarily enhances the expression of salA, which encodes salicylate hydroxylase. This enzyme catalyzes the conversion of salicylate into catechol, an important metabolic intermediate. Once produced, catechol is further processed by the catBCIJFD operon, which is integral to the subsequent degradation pathway. This operon facilitates the transformation of catechol into 3-Oxoadipate , which is then broken down into succinate. Succinate is a pivotal component that enters the tricarboxylic acid (TCA) cycle, thereby contributing to the organism’s energy production. Through this metabolic route, Acinetobacter sp. strain ADP1 not only efficiently utilizes salicylate and its derivatives as carbon sources but also integrates the breakdown products into its broader energy-generating pathways. This seamless transition from salicylate to catechol and subsequently to succinate underscores the intricacy and efficiency of metabolic regulation in responses to environmental cues, illustrating the organism's ability to adapt to diverse substrates and optimize its energy yield.

Compounds and other labels in the diagram
Catechol; NAD; NADH; Promoter; Salicylic acid